A KEGG organism pathway
Organism: Dissulfurispira thermophila (Prokaryotes > Bacteria > Nitrospirota > Dissulfurispira)
Projected from a reference pathway through KEGG orthologs, so not all of it need apply to this organism.

## Reactions
3-Chloro-2-methyldienelactone => 3-Chloro-2-methylmaleylacetate. 3-Chloro-2-methyldienelactone + H2O <=> 3-Chloro-2-methylmaleylacetate (R09220, EC 3.1.1.45). Catalysed by carboxymethylenebutenolidase: JZK55_21690.
2-Chloro-5-methyl-cis-dienelactone => 2-Chloro-5-methylmaleylacetate. 2-Chloro-5-methyl-cis-dienelactone + H2O <=> 2-Chloro-5-methylmaleylacetate (R09222, EC 3.1.1.45). Catalysed by carboxymethylenebutenolidase: JZK55_21690.

This pathway is Toluene degradation - Dissulfurispira thermophila.
KEGG pathway dtp00623
Class: Metabolism > Xenobiotics biodegradation and metabolism
